Organism: Homo sapiens
Evidence: text mining, prediction, high-throughput screens or automatic expansion of pathway diagrams; not curated as such by hand

Text-mined or predicted regulation:
- ESR1 (Estrogen receptor) regulates transcription of [this gene product] [HTRIdb, PAZAR, DoRothEA confidence D; PMID 18414489]
- MAFA (Transcription factor MafA) induces transcription of [this gene product] [ExTRI; PMID 16890542]
- Transcription factors without a cited paper, each regulates transcription of [this gene product]: CTCF, FOXA1, GATA2, GATA3, PRDM14, STAT1, TAL1, TFAP2C [PAZAR, DoRothEA confidence D]; FOS [JASPAR, PAZAR, DoRothEA confidence C]

Target: SYTL4
Identifier: Q96C24
Protein name: Synaptotagmin-like protein 4